2070688.3 (emmamglass/ProbioticsAndWomensHealth): Phenylalanine, tyrosine and tryptophan biosynthesis
Organism: Rubneribacter badeniensis
16 reactions and 16 genes.
The model file names no subsystems; reactions are grouped by the subsystem or pathway that their identifiers have in BiGG, VMH, KEGG or MetaCyc, so a group may be only a fragment of its pathway.
The model names genes by KEGG entries, such as eyy:EGYY_12320. These are probably homologs, not this organism's own genes.

1. L-Arogenate hydro-lyase (decarboxylating), EC 4.2.1.51, 4.2.1.91
   Pretyrosine + H+ => H2O + CO2 + L-Phenylalanine  (cytosol)
   Genes: eyy:EGYY_12320 or izh:FEM41_17830 or bbay:A4V04_08065 or stre:GZL_02586

2. Shikimate 5-Dehydrogenase, EC 1.1.1.25, 1.1.1.282
   Shikimate + NADP <=> NADPH + H+ + 3-Dehydroshikimate  (cytosol)
   Genes: ptp:RCA23_c30470 or ele:Elen_2551

3. 3-DEHYDROQUINATE-DEHYDRATASE-RXN, EC 4.2.1.10
   5-Dehydroquinate <=> 3-Dehydroshikimate + H2O  (cytosol)
   Genes: ele:Elen_2547

4. shikimate:NAD+ 3-oxidoreductase, EC 1.1.1.-, 1.1.1.282
   NAD + Shikimate <=> NADH + H+ + 3-Dehydroshikimate  (cytosol)
   Genes: ele:Elen_2551

5. ATP:shikimate 3-phosphotransferase, EC 2.7.1.71
   ATP + Shikimate <=> ADP + H+ + 3-phosphoshikimate  (cytosol)
   Genes: eyy:EGYY_04690 or ele:Elen_0096

6. 3-Phosphoshikimate 1-Carboxyvinyltransferase, EC 2.5.1.19
   Phosphoenolpyruvate + 3-phosphoshikimate => 5-O--1-Carboxyvinyl-3-phosphoshikimate + Phosphate  (cytosol)
   Genes: ele:Elen_1332

7. Chorismate Synthase, EC 4.2.3.5
   5-O--1-Carboxyvinyl-3-phosphoshikimate => Phosphate + Chorismate  (cytosol)
   Genes: ele:Elen_2550

8. ANS, EC 4.1.3.27
   Chorismate + L-Glutamine => Anthranilate + Pyruvate + L-Glutamate + H+  (cytosol)
   Genes: sen:SACE_5354

9. Chorismate Pyruvate-Lyase (Amino-Accepting; Anthranilate-Forming), EC 4.1.3.27
   NH3 + Chorismate => H2O + Pyruvate + H+ + Anthranilate  (cytosol)
   Genes: sen:SACE_5354

10. Chorismate Mutase, EC 5.4.99.5
   Chorismate => Prephenate  (cytosol)
   Genes: eyy:EGYY_24650

11. Prephenate Dehydrogenase, EC 1.3.1.12
   Prephenate + NAD => p-hydroxyphenylpyruvate + NADH + CO2  (cytosol)
   Genes: ele:Elen_1331

12. Prephenate Dehydratase, EC 4.2.1.51, 4.2.1.91
   H+ + Prephenate => H2O + CO2 + Phenylpyruvate  (cytosol)
   Genes: eyy:EGYY_12320 or izh:FEM41_17830 or bbay:A4V04_08065 or stre:GZL_02586

13. Dahpsyn-Rxn.N, EC 2.5.1.54, 4.1.2.15
   H2O + Phosphoenolpyruvate + D-Erythrose4-phosphate => Phosphate + DAHP  (cytosol)
   Genes: eyy:EGYY_24640

14. 3-Dehydroquinate-Synthase-Rxn.D, EC 4.2.3.4
   DAHP => 5-Dehydroquinate + Phosphate  (cytosol)
   Genes: ele:Elen_2548

15. L-quinate:NADP+ 3-oxidoreductase, EC 1.1.1.282
   Quinate + NADP <=> NADPH + H+ + 5-Dehydroquinate  (cytosol)
   Genes: ele:Elen_2551

16. L-Quinate:Nad+ 3-Oxidoreductase, EC 1.1.1.24, 1.1.1.282
   Quinate + NAD <=> 5-Dehydroquinate + NADH + H+  (cytosol)
   Genes: ele:Elen_2551

Genes: ele:Elen_1332, ele:Elen_2548, ele:Elen_1331, ele:Elen_2547, eyy:EGYY_12320, izh:FEM41_17830, bbay:A4V04_08065, stre:GZL_02586, sen:SACE_5354, ptp:RCA23_c30470, ele:Elen_2551, eyy:EGYY_24650, eyy:EGYY_04690, ele:Elen_0096, eyy:EGYY_24640, ele:Elen_2550